5-phospho-alpha-D-ribose 1-diphosphate biosynthesis in Streptomyces luteolifulvus

Class: Metabolic intermediate biosynthesis. Proteins placed by automatic annotation (unreviewed entries).

Sub-pathway: 5-phospho-alpha-D-ribose 1-diphosphate from D-ribose 5-phosphate (route I)
Step 1 of 1: ribose-phosphate diphosphokinase (EC 2.7.6.1). Genes: prs (F7R91_23855, A0A6H9UVB1)
  D-ribose 5-phosphate + ATP = 5-phospho-alpha-D-ribose 1-diphosphate + AMP + H(+) [RHEA:15609]
